L-methionine biosynthesis via de novo pathway in Caminicella sporogenes DSM 14501

Class: Amino-acid biosynthesis. Proteins placed by automatic annotation (unreviewed entries).

Sub-pathway: L-homoserine from L-aspartate
Step 1 of 3: aspartate kinase (EC 2.7.2.4). Genes: SAMN02745883_00101 (A0A1M6L788), SAMN02745883_00899 (A0A1M6NJ34)
  L-aspartate + ATP = 4-phospho-L-aspartate + ADP [RHEA:23776]
Step 2 of 3: aspartate-semialdehyde dehydrogenase (EC 1.2.1.11). Genes: asd (SAMN02745883_01705, A0A1M6R5Q1)
  L-aspartate 4-semialdehyde + phosphate + NADP(+) = 4-phospho-L-aspartate + NADPH + H(+) [RHEA:24284]
Step 3 of 3: homoserine dehydrogenase (EC 1.1.1.3). Genes: SAMN02745883_01439 (A0A1M6Q8W4)
  L-homoserine + NADP(+) = L-aspartate 4-semialdehyde + NADPH + H(+) [RHEA:15761]

Sub-pathway: L-methionine from L-homocysteine (MetH route)
Step 1 of 1: methionine synthase (EC 2.1.1.13). Genes: SAMN02745883_02075 (A0A1M6SKY3)
  (6S)-5-methyl-5,6,7,8-tetrahydrofolate + L-homocysteine = (6S)-5,6,7,8-tetrahydrofolate + L-methionine [RHEA:11172]
